Chorismate biosynthesis in Pseudofulvimonas gallinarii

Class: Metabolic intermediate biosynthesis. Proteins placed by automatic annotation (unreviewed entries).

Sub-pathway: chorismate from D-erythrose 4-phosphate and phosphoenolpyruvate
Step 2 of 7: 3-dehydroquinate synthase (EC 4.2.3.4). Genes: aroB (EDC25_10569, A0A4R3LNT7)
  7-phospho-2-dehydro-3-deoxy-D-arabino-heptonate = 3-dehydroquinate + phosphate [RHEA:21968]
Step 3 of 7: 3-dehydroquinate dehydratase (EC 4.2.1.10). Genes: aroQ (EDC25_11035, A0A4S3KX16)
  3-dehydroquinate = 3-dehydroshikimate + H2O [RHEA:21096]
Step 4 of 7: shikimate dehydrogenase (NADP(+)) (EC 1.1.1.25). Genes: aroE (EDC25_1259, A0A4R3L6C9)
  shikimate + NADP(+) = 3-dehydroshikimate + NADPH + H(+) [RHEA:17737]
Step 5 of 7: shikimate kinase (EC 2.7.1.71). Genes: aroK (EDC25_10568, A0A4S3L1E0)
  shikimate + ATP = 3-phosphoshikimate + ADP + H(+) [RHEA:13121]
Step 6 of 7: 3-phosphoshikimate 1-carboxyvinyltransferase (EC 2.5.1.19). Genes: aroA (EDC25_12144, A0A4R3L685)
  3-phosphoshikimate + phosphoenolpyruvate = 5-O-(1-carboxyvinyl)-3-phosphoshikimate + phosphate [RHEA:21256]
Step 7 of 7: chorismate synthase (EC 4.2.3.5). Genes: aroC (EDC25_11524, A0A4R3LFT1)
  5-O-(1-carboxyvinyl)-3-phosphoshikimate = chorismate + phosphate [RHEA:21020]
